Linear furanocoumarin biosynthesis

Organism: Arabidopsis thaliana
Source: Plant Reactome R-ATH-1119353; GO: coumarin biosynthetic process (GO:0009805)

Inferred computationally, by protein orthology, from the curated rice pathway; names of forms and residue numbers follow that pathway's proteins.

Parent pathway: Secondary metabolism

Steps:

(1) umbelliferone+dimethylallyl-PP->demethylsuberosin+diphosphate
Inputs: umbelliferone + DMAPP
Outputs: demethylsuberosin + PPi
Takes place in: cytosol
Catalysed by: Prenyltransferase, prenyltransferase activity (EC 2.5.1)
Where:
  DMAPP = prenyl diphosphate
  Prenyltransferase = any of AT3G11950, PPT1, ABC4

Participating genes (3): ABC4, AT3G11950, PPT1